Organism: Rattus norvegicus (translated from human by orthology)
Modification: acetylation

Substrates and sites (the sources may list a subunit or partner of the modifying enzyme):
H3-3b: Lys10 [SIGNOR; PMID 34811519]; Lys15 [SIGNOR; PMID 34811519]
Q6LED0: Lys10 [SIGNOR; PMID 34811519]; Lys15 [SIGNOR; PMID 34811519]

Enzyme: Supt7l